Pathway: Benzoate degradation - Flavobacterium ammoniigenes
KEGG pathway fan00362
Organism: Flavobacterium ammoniigenes (Prokaryotes > Bacteria > Bacteroidota > Flavobacterium)
Derived from the reference map by orthology, which does not show that the pathway is active here.
Class: Metabolism > Xenobiotics biodegradation and metabolism

## Reactions
Cyclohexane-1-carboxylate => trans-4-Hydroxycyclohexanecarboxylate. Cyclohexane-1-carboxylate + 2 Reduced ferredoxin + Oxygen + 2 H+ <=> trans-4-Hydroxycyclohexanecarboxylate + 2 Oxidized ferredoxin + H2O (R13327, EC 1.14.15.40). Catalysed by ferredoxin, 2Fe-2S: GENT5_07660.
3-Oxoadipyl-CoA => Succinyl-CoA + Acetyl-CoA. Succinyl-CoA + Acetyl-CoA <=> CoA + 3-Oxoadipyl-CoA (R00829, EC 2.3.1.16). Catalysed by acetyl-CoA acyltransferase: GENT5_13160.
3-Hydroxypimeloyl-CoA => 3-Oxopimeloyl-CoA. 3-Hydroxypimeloyl-CoA + NAD+ <=> 3-Oxopimeloyl-CoA + NADH + H+ (R05305, EC 1.1.1.35). Catalysed by 3-hydroxyacyl-CoA dehydrogenase: GENT5_13170.
3-Oxopimeloyl-CoA => Glutaryl-CoA. 3-Oxopimeloyl-CoA + CoA <=> Glutaryl-CoA + Acetyl-CoA (R05586, EC 2.3.1.16). Catalysed by acetyl-CoA acyltransferase: GENT5_13160.
Glutaryl-CoA => Crotonoyl-CoA. Glutaryl-CoA + Electron-transferring flavoprotein <=> Crotonoyl-CoA + Reduced electron-transferring flavoprotein + CO2 (R02488, EC 1.3.8.6). Catalysed by glutaryl-CoA dehydrogenase: gcdH (GENT5_07690).
(S)-3-Hydroxybutanoyl-CoA => Acetoacetyl-CoA. (S)-3-Hydroxybutanoyl-CoA + NADP+ <=> Acetoacetyl-CoA + NADPH + H+ (R01976, EC 1.1.1.157). Catalysed by 3-hydroxybutyryl-CoA dehydrogenase: GENT5_13490.
Acetoacetyl-CoA => Acetyl-CoA. 2 Acetyl-CoA <=> CoA + Acetoacetyl-CoA (R00238, EC 2.3.1.16, 2.3.1.9). Catalysed by acetyl-CoA C-acetyltransferase: GENT5_17450; acetyl-CoA acyltransferase: GENT5_13160.
